D-erythroascorbate biosynthesis in Phaeomoniella chlamydospora

Class: Cofactor biosynthesis. Proteins placed by automatic annotation (unreviewed entries).

Other members. Genes: UCRPC4_g04752 (A0A0G2GPY3)
